# Vesicle trafficking > endocytic trafficking > ESCRT-mediated sorting > ESCRT-I complex

Organism: Quercus lobata
Source: MapMan bin assignment (PLAZA 5.0)

Vesicle trafficking > endocytic trafficking > ESCRT-mediated sorting > ESCRT-I complex > component VPS23 (1):
- LOC115986828 (protein ELC-like)

Vesicle trafficking > endocytic trafficking > ESCRT-mediated sorting > ESCRT-I complex > component VPS28 (1):
LOC115992855

Vesicle trafficking > endocytic trafficking > ESCRT-mediated sorting > ESCRT-I complex > component VPS37 (2):
LOC115952267, QL07p041377

Vesicle trafficking > endocytic trafficking > ESCRT-mediated sorting > ESCRT-I complex > auxiliary VPS23-interacting component SH3P2 (1):
LOC115969152

Identifier: 22.4.1.1
Parent bin: Vesicle trafficking > endocytic trafficking > ESCRT-mediated sorting
Child terms with annotated genes: Vesicle trafficking > endocytic trafficking > ESCRT-mediated sorting > ESCRT-I complex > component VPS23 (1); Vesicle trafficking > endocytic trafficking > ESCRT-mediated sorting > ESCRT-I complex > component VPS28 (1); Vesicle trafficking > endocytic trafficking > ESCRT-mediated sorting > ESCRT-I complex > component VPS37 (2); Vesicle trafficking > endocytic trafficking > ESCRT-mediated sorting > ESCRT-I complex > auxiliary VPS23-interacting component SH3P2 (1)
